Propanoate metabolism in Vibrio parahaemolyticus PCV08 7
Subsystem of AGORA2 Vibrio parahaemolyticus PCV08 7, a genome-scale metabolic model of Vibrio parahaemolyticus PCV08 7, version 2.01. It holds 16 reactions and 46 genes.

reaction | equation | compartment | EC | gene rule | PMID
2HBO: 2-Hydroxybutyrate:NAD+ Oxidoreductase | 2-Hydroxybutyrate + NAD+ ⇌ 2-Oxobutanoate + H+ + NADH | cytosol | 1.1.1.27 | VPPCV08_RS0108265 or VPPCV08_RS0106330 | -
OBTFL: 2-Oxobutanoate formate lyase | 2-Oxobutanoate + CoA → Formate + Propanoyl-CoA | cytosol | 2.3.1.54 | VPPCV08_RS0111800 or VPPCV08_RS0116820 or VPPCV08_RS0107955 | -
MCITS: 2-Methylcitrate Synthase | H2O + Oxaloacetate + Propanoyl-CoA → 2-methylcitrate(3-) + CoA + H+ | cytosol | 2.3.3.5 | VPPCV08_RS0120210 or (VPPCV08_RS0123990 or WP_023583881.1) | -
MCITD: 2-methylcitrate dehydratase | 2-methylcitrate(3-) → (Z)-but-2-ene-1,2,3-tricarboxylate + H2O | cytosol | 4.2.1.79 | VPPCV08_RS0120215 | -
MICITD: 2-methylisocitrate dehydratase | (Z)-but-2-ene-1,2,3-tricarboxylate + H2O → (2S,3R)-3-hydroxybutane-1,2,3-tricarboxylate | cytosol | 4.2.1.99 | - | -
MCITL2: methylisocitrate lyase | (2S,3R)-3-hydroxybutane-1,2,3-tricarboxylate ⇌ Pyruvate + Succinate | cytosol | 4.1.3.30 | WP_005464610.1 or VPPCV08_RS0120205 | -
MALCOAPYRCT: Malonyl CoA pyruvate carboxytransferase | Malonyl-CoA + Pyruvate ⇌ Acetyl-CoA + Oxaloacetate | cytosol | - | WP_005484879.1 or VPPCV08_RS0118545 | -
PYRCT: S 2 Methyl 3 oxopropanoyl CoA pyruvate carboxyltransferase | (S)-methylmalonyl-CoA(5-) + Pyruvate ⇌ Oxaloacetate + Propanoyl-CoA | cytosol | - | VPPCV08_RS0118545 or WP_005484879.1 | -
PPCOACAT: Propanoyl-CoA:acetyl-CoA C-acyltransferase | choloyl-CoA(4-) + Propanoyl-CoA ⇌ 3alpha,7alpha,12alpha-trihydroxy-24-oxo-5beta-cholestan-26-oyl-CoA(4-) + CoA | cytosol | - | WP_023584236.1 or VPPCV08_RS0105280 | -
PTA2: Phosphate acetyltransferase | phosphate + Propanoyl-CoA → CoA + Propanoyl phosphate | cytosol | 2.3.1.8 | WP_005461502.1 or VPPCV08_RS0115180 | -
PPAKr: Propionate kinase | ADP + Propanoyl phosphate ⇌ ATP + Propionate | cytosol | 2.7.2.1 | VPPCV08_RS0115185 or WP_005461478.1 or WP_005483382.1 or VPPCV08_RS0112890 | -
ACCOAL: Acetate Coenzyme A Ligase (ADP-Forming) | ATP + CoA + Propionate → ADP + phosphate + Propanoyl-CoA | cytosol | 6.2.1.13 | (VPPCV08_RS0101485 or WP_005458005.1) and VPPCV08_RS0120225 | -
ACS2: Acetyl Coenzyme A Synthase (Propionate) | ATP + CoA + Propionate → AMP + Propanoyl-CoA + Diphosphate | cytosol | 6.2.1.17 | VPPCV08_RS0120225 | -
AACOAT: Acetoacetyl Coenzyme A:Acetate Coa-Transferase | Acetoacetate + ATP + CoA → Acetoacetyl-CoA + AMP + Diphosphate | cytosol | 6.2.1.16 | (WP_023584814.1 or VPPCV08_RS0110570 or VPPCV08_RS0112720 or WP_023585010.1) or (unknown gene and (WP_020838756.1 or VPPCV08_RS0115760 or VPPCV08_RS0110595 or VPPCV08_RS0112375 or WP_023584223.1 or WP_005455511.1 or VPPCV08_RS0104300 or WP_023584987.1 or VPPCV08_RS0103520 or VPPCV08_RS0105150 or WP_023584222.1)) | -
BFAPT: ATP:branched-chain-fatty-acid 1-phosphotransferase | ATP + H+ + Isobutyrate, 2-Methylpropanoate ⇌ 2-Methylpropanoyl phosphate + ADP | cytosol | - | WP_023585511.1 or WP_020840547.1 or WP_005478552.1 | -
MMSAD5: 3-Oxopropanoate:NADP+ oxidoreductase (decarboxylating, CoA-acetylating) | CoA + 3-oxopropanoate + NADP+ ⇌ H+ + Malonyl-CoA + NADPH | cytosol | - | WP_005460137.1 or WP_023585252.1 or VPPCV08_RS0114980 or VPPCV08_RS0114715 | -